A KEGG organism pathway
Organism: Demequina capsici (Prokaryotes > Bacteria > Actinomycetota > Demequina)
The steps and any description are KEGG's general ones. This genome's genes are matched to them by orthology.

[Reactions]
* L-Selenocysteine => L-Alanine + Hydrogen selenide. L-Selenocysteine + Reduced acceptor <=> Hydrogen selenide + L-Alanine + Acceptor (R03599, EC 4.4.1.16). Catalysed by cysteine desulfurase / selenocysteine lyase: RN607_07850.
* Selenate => Adenylyl selenate. ATP + Selenate <=> Diphosphate + Adenylyl selenate (R04929, EC 2.7.7.4). Catalysed by bifunctional enzyme CysN/CysC: cysN (RN607_13340); sulfate adenylyltransferase subunit 2: cysD (RN607_13335).
* L-Selenocystathionine => Selenohomocysteine. L-Selenocystathionine + H2O <=> Selenohomocysteine + Ammonia + Pyruvate (R04941, EC 4.4.1.13). Catalysed by cysteine-S-conjugate beta-lyase: RN607_00325.
* Selenohomocysteine => L-Selenomethionine. Selenohomocysteine + 5-Methyltetrahydropteroyltri-L-glutamate <=> L-Selenomethionine + Tetrahydropteroyltri-L-glutamate (R09365, EC 2.1.1.14). Catalysed by 5-methyltetrahydropteroyltriglutamate--homocysteine methyltransferase: metE (RN607_00250), RN607_09165.
* L-Selenomethionine => Selenomethionyl-tRNA(Met). ATP + L-Selenomethionine + tRNA(Met) <=> AMP + Diphosphate + Selenomethionyl-tRNA(Met) (R04773, EC 6.1.1.10). Catalysed by methionyl-tRNA synthetase: metG (RN607_02695).
* Selenate => Selenite. Selenite + H2O + Ferricytochrome c <=> Selenate + Ferrocytochrome c (R07229, EC 1.97.1.9). Catalysed by putative selenate reductase molybdopterin-binding subunit: RN607_10000.

This pathway is Selenocompound metabolism - Demequina capsici.
KEGG pathway dcp00450
Class: Metabolism > Metabolism of other amino acids
